A KEGG organism pathway
Organism: Nostoc edaphicum (Prokaryotes > Bacteria > Cyanobacteriota > Nostoc)
Derived from the reference map by orthology, which does not show that the pathway is active here.

## Reaction sequence 1
1) beta-D-Glucose 6-phosphate => D-Glucono-1,5-lactone 6-phosphate. beta-D-Glucose 6-phosphate + NADP+ <=> D-Glucono-1,5-lactone 6-phosphate + NADPH + H+ (R02736, EC 1.1.1.363, 1.1.1.49). Catalysed by glucose-6-phosphate 1-dehydrogenase: HUN01_10240. Alternatively: beta-D-Glucose 6-phosphate + NAD+ <=> D-Glucono-1,5-lactone 6-phosphate + NADH + H+ (R10907, EC 1.1.1.363). Catalysed by glucose-6-phosphate 1-dehydrogenase: HUN01_10240.
2) D-Glucono-1,5-lactone 6-phosphate => 6-Phospho-D-gluconate. D-Glucono-1,5-lactone 6-phosphate + H2O <=> 6-Phospho-D-gluconate (R02035, EC 3.1.1.31). Catalysed by 6-phosphogluconolactonase: pgl (HUN01_03650).
3) 6-Phospho-D-gluconate => D-Ribulose 5-phosphate. 6-Phospho-D-gluconate + NADP+ <=> D-Ribulose 5-phosphate + CO2 + NADPH + H+ (R01528, EC 1.1.1.44). Catalysed by 6-phosphogluconate dehydrogenase: gndA (HUN01_07975). Alternatively: 6-Phospho-D-gluconate + NAD+ <=> D-Ribulose 5-phosphate + CO2 + NADH + H+ (R10221, EC 1.1.1.343). Catalysed by 6-phosphogluconate dehydrogenase: gndA.
4) D-Ribulose 5-phosphate <=> D-Xylulose 5-phosphate (R01529, EC 5.1.3.1). Catalysed by ribulose-phosphate 3-epimerase: HUN01_12870.
5) From the product of step 3: D-Ribulose 5-phosphate <=> D-Ribose 5-phosphate. D-Ribose 5-phosphate <=> D-Ribulose 5-phosphate (R01056, EC 5.3.1.6). Catalysed by ribose 5-phosphate isomerase A: rpiA (HUN01_31870); ribose 5-phosphate isomerase B: HUN01_29710.
6) D-Ribose 5-phosphate + D-Xylulose 5-phosphate <=> Sedoheptulose 7-phosphate + D-Glyceraldehyde 3-phosphate. Sedoheptulose 7-phosphate + D-Glyceraldehyde 3-phosphate <=> D-Ribose 5-phosphate + D-Xylulose 5-phosphate (R01641, EC 2.2.1.1). Catalysed by transketolase: tkt (HUN01_26840).
7) Sedoheptulose 7-phosphate + D-Glyceraldehyde 3-phosphate <=> D-Erythrose 4-phosphate + D-Fructose 6-phosphate (R08575, EC 2.2.1.2). Catalysed by transaldolase: tal (HUN01_10235), HUN01_11665, HUN01_12555.
8) D-Erythrose 4-phosphate + D-Xylulose 5-phosphate <=> D-Fructose 6-phosphate + D-Glyceraldehyde 3-phosphate. D-Fructose 6-phosphate + D-Glyceraldehyde 3-phosphate <=> D-Erythrose 4-phosphate + D-Xylulose 5-phosphate (R01067, EC 2.2.1.1). Catalysed by transketolase: tkt.
9) D-Fructose 6-phosphate <=> alpha-D-Glucose 6-phosphate. alpha-D-Glucose 6-phosphate <=> D-Fructose 6-phosphate (R13199, EC 5.3.1.9). Catalysed by glucose-6-phosphate isomerase: HUN01_14590.
10) alpha-D-Glucose 6-phosphate <=> beta-D-Glucose 6-phosphate (R02739, EC 5.3.1.9). Catalysed by glucose-6-phosphate isomerase: HUN01_14590.

## Reaction sequence 2 (genes listed for only part of it)
1) D-Ribulose 5-phosphate + Formaldehyde <=> D-arabino-Hex-3-ulose 6-phosphate. Reaction R05338. No gene is listed for this step.
2) D-arabino-Hex-3-ulose 6-phosphate <=> D-Fructose 6-phosphate. Reaction R05339. No gene is listed for this step.
3) D-Fructose 6-phosphate => D-Fructose 1,6-bisphosphate. ATP + D-Fructose 6-phosphate <=> ADP + D-Fructose 1,6-bisphosphate (R00756, EC 2.7.1.11). Catalysed by ATP-dependent phosphofructokinase / diphosphate-dependent phosphofructokinase: HUN01_22430.
4) D-Fructose 1,6-bisphosphate <=> D-Glyceraldehyde 3-phosphate. D-Fructose 1,6-bisphosphate <=> Glycerone phosphate + D-Glyceraldehyde 3-phosphate (R01068, EC 4.1.2.13). Catalysed by fructose-bisphosphate aldolase, class II: fba (HUN01_16195); fructose-bisphosphate aldolase, class I: HUN01_34235.

## Further reactions
2-Dehydro-3-deoxy-6-phospho-D-gluconate <=> D-Glyceraldehyde 3-phosphate + Pyruvate (R05605, EC 4.1.2.14). Catalysed by 2-dehydro-3-deoxyphosphogluconate aldolase / (4S)-4-hydroxy-2-oxoglutarate aldolase: HUN01_26925.
D-Ribose 5-phosphate <=> 5-Phospho-alpha-D-ribose 1-diphosphate. ATP + D-Ribose 5-phosphate <=> AMP + 5-Phospho-alpha-D-ribose 1-diphosphate (R01049, EC 2.7.6.1). Catalysed by ribose-phosphate pyrophosphokinase: HUN01_20130.
D-Xylulose 5-phosphate => D-Glyceraldehyde 3-phosphate. D-Xylulose 5-phosphate + Orthophosphate <=> Acetyl phosphate + D-Glyceraldehyde 3-phosphate + H2O (R01621, EC 4.1.2.9). Catalysed by xylulose-5-phosphate/fructose-6-phosphate phosphoketolase: HUN01_33975.
D-Fructose 6-phosphate <=> D-Fructose 1,6-bisphosphate. Diphosphate + D-Fructose 6-phosphate <=> Orthophosphate + D-Fructose 1,6-bisphosphate (R00764, EC 2.7.1.90). Catalysed by ATP-dependent phosphofructokinase / diphosphate-dependent phosphofructokinase: HUN01_22430.
D-Fructose 1,6-bisphosphate => D-Fructose 6-phosphate. D-Fructose 1,6-bisphosphate + H2O <=> D-Fructose 6-phosphate + Orthophosphate (R00762, EC 3.1.3.11). Catalysed by fructose-1,6-bisphosphatase I: fbp (HUN01_10230); fructose-1,6-bisphosphatase II / sedoheptulose-1,7-bisphosphatase: glpX (HUN01_14640).
alpha-D-Glucose 6-phosphate <=> beta-D-Fructose 6-phosphate (R02740, EC 5.3.1.9). Catalysed by glucose-6-phosphate isomerase: HUN01_14590.
D-Gluconic acid => 6-Phospho-D-gluconate. ATP + D-Gluconic acid <=> ADP + 6-Phospho-D-gluconate (R01737, EC 2.7.1.12). Catalysed by gluconokinase: HUN01_03960.
D-Glucono-1,5-lactone => D-Gluconic acid. D-Glucono-1,5-lactone + H2O <=> D-Gluconic acid (R01519, EC 3.1.1.17). Catalysed by gluconolactonase: HUN01_01020.
beta-D-Glucose <=> D-Glucono-1,5-lactone. beta-D-Glucose + NAD+ <=> D-Glucono-1,5-lactone + NADH + H+ (R01520, EC 1.1.1.47). Catalysed by glucose 1-dehydrogenase: HUN01_01015, HUN01_08535.
beta-D-Glucose <=> D-Glucono-1,5-lactone. beta-D-Glucose + NADP+ <=> D-Glucono-1,5-lactone + NADPH + H+ (R01521, EC 1.1.1.47). Catalysed by glucose 1-dehydrogenase: HUN01_01015, HUN01_08535.
2-Deoxy-D-ribose 5-phosphate <=> D-Glyceraldehyde 3-phosphate. 2-Deoxy-D-ribose 5-phosphate <=> D-Glyceraldehyde 3-phosphate + Acetaldehyde (R01066, EC 4.1.2.4). Catalysed by deoxyribose-phosphate aldolase: deoC (HUN01_26635).

## Compounds on the reference map, across all species
Pyruvate; D-Glucose; D-Fructose 6-phosphate; D-Ribose 5-phosphate; D-Glyceraldehyde 3-phosphate; 5-Phospho-alpha-D-ribose 1-diphosphate; D-Ribose; 3-Phospho-D-glycerate; D-Glucono-1,5-lactone; D-Ribulose 5-phosphate; 2-Dehydro-3-deoxy-D-gluconate; beta-D-Glucose; D-Xylulose 5-phosphate; D-Gluconic acid; D-Glycerate; D-Erythrose 4-phosphate; 6-Phospho-D-gluconate; D-Fructose 1,6-bisphosphate; D-Glyceraldehyde; alpha-D-Ribose 1-phosphate; 2-Phospho-D-glycerate; alpha-D-Glucose 6-phosphate; 2-Deoxy-D-ribose 1-phosphate; 2-Deoxy-D-ribose 5-phosphate; D-Ribose 1,5-bisphosphate; beta-D-Glucose 6-phosphate; D-Ribulose 1,5-bisphosphate; 6-Phospho-2-dehydro-D-gluconate; D-Glucono-1,5-lactone 6-phosphate; Deoxyribose; Sedoheptulose; 2-Amino-2-deoxy-D-gluconate; 2-Dehydro-3-deoxy-6-phospho-D-gluconate; Sedoheptulose 7-phosphate; D-arabino-Hex-3-ulose 6-phosphate; 2-Keto-D-gluconic acid; D-Glucosaminate-6-phosphate

This pathway is Pentose phosphate pathway - Nostoc edaphicum.
KEGG pathway ned00030
Class: Metabolism > Carbohydrate metabolism

The pentose phosphate pathway is a process of glucose turnover that produces NADPH as reducing equivalents and pentoses as essential parts of nucleotides. There are two different phases in the pathway. One is irreversible oxidative phase in which glucose-6P is converted to ribulose-5P by oxidative decarboxylation, and NADPH is generated. The other is reversible non-oxidative phase in which phosphorylated sugars are interconverted to generate xylulose-5P, ribulose-5P, and ribose-5P. Phosphoribosyl pyrophosphate (PRPP) formed from ribose-5P is an activated compound used in the biosynthesis of histidine and purine/pyrimidine nucleotides. This pathway map also shows the Entner-Doudoroff pathway where 6-P-gluconate is dehydrated and then cleaved into pyruvate and glyceraldehyde-3P.

## Modules complete in this genome
Pentose phosphate pathway (Pentose phosphate cycle) (M00004)
PRPP biosynthesis, ribose-5P => PRPP (M00005)
Pentose phosphate pathway, oxidative phase, glucose-6P => ribulose-5P (M00006)
Pentose phosphate pathway, non-oxidative phase, fructose-6P => ribose-5P (M00007)

## Related pathways
Glycolysis / Gluconeogenesis; Pentose and glucuronate interconversions; Galactose metabolism; Purine metabolism; Pyrimidine metabolism; Histidine metabolism; Glyoxylate and dicarboxylate metabolism; Vitamin B6 metabolism
